# Endocytosis - Myxocyprinus asiaticus (Chinese sucker)
KEGG pathway masi04144
Organism: Myxocyprinus asiaticus (Chinese sucker) (Eukaryotes > Animals > Fishes > Cypriniformes)
Genes are placed on KEGG's reference pathway by orthology. The organism may not use every step.
Class: Cellular Processes > Transport and catabolism

Endocytosis is a mechanism for cells to remove ligands, nutrients, and plasma membrane (PM) proteins, and lipids from the cell surface, bringing them into the cell interior. Transmembrane proteins entering through clathrin-dependent endocytosis (CDE) have sequences in their cytoplasmic domains that bind to the APs (adaptor-related protein complexes) and enable their rapid removal from the PM. In addition to APs and clathrin, there are numerous accessory proteins including dynamin. Depending on the various proteins that enter the endosome membrane, these cargoes are sorted to distinct destinations. Some cargoes, such as nutrient receptors, are recycled back to the PM. Ubiquitylated membrane proteins, such as activated growth-factor receptors, are sorted into intraluminal vesicles and eventually end up in the lysosome lumen via multivesicular endosomes (MVEs). There are distinct mechanisms of clathrin-independent endocytosis (CIE) depending upon the cargo and the cell type.

Interactions and regulation (reference wiring, genes placed by orthology):
* Key: -> activation, -| inhibition, => induced expression, =| repressed expression, --- binding, -+- dissociation, ..> indirect effect, -/- lost interaction, ... state change.
* tgfbr1b group (tgfbr1b, tgfbr1a, tgfbr2l, 127434733 [TGFBR1], 127440297 [TGFBR1], 127447217 [TGFBR2], 127453460 [TGFBR2], 127454485 [TGFBR2]) phosphorylates 127433145 [SMAD2] group (127433145 [SMAD2], 127417240 [SMAD3], 127449385 [SMAD3], 127453845 [SMAD3], 127456001 [SMAD3])
* the complex of 127434149 [SH3KBP1] + sh3gl3b/sh3gl2a/127443164 [SH3GL] + cblc group (cblc, 127421729 [CBL], 127429782 [CBL], 127432511 [CBLB], 127433787 [CBLB], 127452870 [CBLC]) --- pdgfra group (pdgfra, fgfr2, igf1ra, 127434636 [EGFR], 127441072 [EGFR], 127442004 [EGFR], 127416231 [PDGFRA], 127413525 [FGFR2], 127411879 [FGFR3], 127414110 [FGFR3], 127429029 [FGFR4], 127431019 [FGFR4], 127413273 [IGF1R], 127444755 [IGF1R], 127455660 [IGF1R])
* 127449787 [EPN] --- pdgfra group
* the complex of clta group (clta, cltcl1, cltcb, 127443668 [CLTA], 127422637 [CLTC], 127423838 [CLTC], 127432503 [CLTC], 127433786 [CLTC]) + ap2a1 group (ap2a1, 127450452 [AP2A], 127434931 [AP2B1], 127455778 [AP2M1], 127421916 [AP2S1]) --- ehd2b
* traf6 group (cblc, traf6, itcha, smurf2, 127421729 [CBL], 127429782 [CBL], 127432511 [CBLB], 127433787 [CBLB], 127452870 [CBLC], 127416584 [NEDD4], 127455983 [NEDD4], 127428446 [NEDD4L], 127430763 [NEDD4L], 127435413 [MDM2], 127436816 [MDM2], 127411867 [TRAF6], 127418682 [RNF41], 127420454 [RNF41], 127418754 [ITCH], 127419640 [ITCH], 127449552 [ITCH], 127450018 [SMURF], 127450180 [SMURF], 127451259 [SMURF], 127431911 [WWP1], 127434124 [WWP1]) ubiquitinates pdgfra group
* The complex of grk1b group (grk1b, grk7a, grk1a, grk5, grk4, 127416754 [GRK1_7], 127442273 [GRK1_7], 127444925 [GRK1_7], 127432575 [ADRBK], 127433297 [ADRBK], 127414641 [GRK4_5_6], 127424483 [GRK4_5_6], 127429009 [GRK4_5_6], 127431022 [GRK4_5_6], 127433076 [GRK4_5_6], 127443985 [GRK4_5_6]) + arrb1 group (arrb1, arrb2a, 127413679 [ARRB], 127430332 [ARRB], 127433805 [ARRB], 127447078 [ARRB]) phosphorylates cxcr2 group (cxcr2, 127452717 [CCR5], 127453619 [CCR5], 127447626 [CXCR2], 127447628 [CXCR2], 127447629 [CXCR2], 127448418 [CXCR2], 127445855 [CXCR4], 127447196 [CXCR4], 127447881 [CXCR4], 127449676 [CXCR4])
* rhoab group (rhoab, rhoaa, rhoac, 127415306 [RHOA], 127420050 [RHOA], 127424267 [RHOA], 127424363 [RHOA], 127424476 [RHOA], 127438341 [RHOA], 127439001 [RHOA], 127446069 [RHOA], 127449363 [RHOA]) --- il2rb group (il2rb, il2rgb, 127450026 [IL2RB], 127432535 [IL2RG], 127433946 [IL2RG])
* ehd1a group (ehd1a, ehd1b, 127417736 [EHD1], 127432516 [EHD1]) --- rab11fip5a/127415454 [RAB11FIP1_2_5]/127432477 [RAB11FIP1_2_5]
* rab11fip5a/127415454 [RAB11FIP1_2_5]/127432477 [RAB11FIP1_2_5] --- rab11al group (rab11al, rab11bb, 127417248 [RAB11A], 127453221 [RAB11A], 127456007 [RAB11A], 127438424 [RAB11B], 127438993 [RAB11B], 127440430 [RAB11B])
* 127454262 [CHMP5] --- vps4a group (vps4a, vps4b, 127435775 [VPS4], 127438487 [VPS4], 127438982 [VPS4], 127441656 [VPS4])
* 127415461 [CHMP7] --- chmp4bb group (chmp4bb, 127414657 [CHMP4A_B], 127445967 [CHMP4A_B], 127448915 [CHMP4A_B], 127431787 [CHMP4C], 127434747 [CHMP4C])
* chmp4bb group --- 127421307 [PDCD6IP]/127425402 [PDCD6IP]
* chmp1b/chmp1a/127434755 [CHMP1] --- vps4a group; chmp2ba group (chmp2ba, 127423126 [CHMP2A], 127427008 [CHMP2A], 127444322 [CHMP2B], 127444853 [CHMP2B], 127448568 [CHMP2B])
* 127424598 [FAM125] --- 127421307 [PDCD6IP]/127425402 [PDCD6IP]

Genes:
* 127415111: phosphatidylinositol 4-phosphate 5-kinase type-1 beta-like [K00889; EC 2.7.1.68]
* pip5k1aa (127420938): phosphatidylinositol-4-phosphate 5-kinase, type I, alpha, a isoform X1 [K00889; EC 2.7.1.68]
* 127423928: phosphatidylinositol 4-phosphate 5-kinase type-1 beta-like [K00889; EC 2.7.1.68]
* 127424891: phosphatidylinositol 4-phosphate 5-kinase type-1 alpha-like isoform X1 [K00889; EC 2.7.1.68]
* 127432349: phosphatidylinositol 4-phosphate 5-kinase type-1 beta-like isoform X1 [K00889; EC 2.7.1.68]
* 127433612: phosphatidylinositol 4-phosphate 5-kinase type-1 beta-like isoform X1 [K00889; EC 2.7.1.68]
* 127438414: phosphatidylinositol 4-phosphate 5-kinase type-1 gamma-like isoform X1 [K00889; EC 2.7.1.68]
* 127438976: phosphatidylinositol 4-phosphate 5-kinase type-1 gamma-like isoform X1 [K00889; EC 2.7.1.68]
* 127440426: phosphatidylinositol 4-phosphate 5-kinase type-1 gamma-like isoform X1 [K00889; EC 2.7.1.68]
* pip5k1cb (127443016): phosphatidylinositol-4-phosphate 5-kinase, type I, gamma b isoform X1 [K00889; EC 2.7.1.68]
* 127452966: phosphatidylinositol 4-phosphate 5-kinase type-1 alpha-like isoform X1 [K00889; EC 2.7.1.68]
* pip5k1ab (127454578): phosphatidylinositol 4-phosphate 5-kinase type-1 alpha [K00889; EC 2.7.1.68]
* 127416754: LOW QUALITY PROTEIN: rhodopsin kinase grk7-b-like [K00909; EC 2.7.11.14]
* grk1b (127433959): rhodopsin kinase GRK1b [K00909; EC 2.7.11.14]
* grk7a (127440504): rhodopsin kinase grk7a [K00909; EC 2.7.11.14]
* 127442273: rhodopsin kinase grk7a [K00909; EC 2.7.11.14]
* grk1a (127443440): rhodopsin kinase GRK1 [K00909; EC 2.7.11.14]
* 127444925: rhodopsin kinase GRK1-like [K00909; EC 2.7.11.14]
* 127432575: beta-adrenergic receptor kinase 2 isoform X1 [K00910; EC 2.7.11.15]
* 127433297: beta-adrenergic receptor kinase 2-like isoform X1 [K00910; EC 2.7.11.15]
* 127429462: phospholipase D2-like [K01115; EC 3.1.4.4]
* 127431609: phospholipase D1-like [K01115; EC 3.1.4.4]
* 127434487: phospholipase D1-like [K01115; EC 3.1.4.4]
* 127435235: phospholipase D2-like isoform X1 [K01115; EC 3.1.4.4]
* 127441517: phospholipase D1-like isoform X1 [K01115; EC 3.1.4.4]
* 127442286: phospholipase D1-like [K01115; EC 3.1.4.4]
* 127447167: phospholipase D1-like isoform X1 [K01115; EC 3.1.4.4]
* 127410379: dynamin-3-like isoform X1 [K01528; EC 3.6.5.5]
* 127416134: dynamin-3-like isoform X1 [K01528; EC 3.6.5.5]
* 127423803: dynamin-1-like [K01528; EC 3.6.5.5]
* 127427691: dynamin-1 isoform X1 [K01528; EC 3.6.5.5]
* dnm1a (127440005): dynamin-1a [K01528; EC 3.6.5.5]
* 127440095: dynamin-1-like isoform X1 [K01528; EC 3.6.5.5]
* 127440725: dynamin-3-like isoform X1 [K01528; EC 3.6.5.5]
* 127442862: dynamin-3-like [K01528; EC 3.6.5.5]
* 127436084: GTPase HRas-like isoform X1 [K02833]
* 127437085: GTPase HRas-like [K02833]
* 127443565: GTPase HRas-like [K02833]
* 127452252: GTPase HRas [K02833]
* 127411867: TNF receptor-associated factor 6 [K03175; EC 2.3.2.27]
* traf6 (127443482): TNF receptor-associated factor 6 [K03175; EC 2.3.2.27]
* hspa1b (127414954): heat shock 70 kDa protein-like [K03283]
* hspa8b (127421738): heat shock protein family A (Hsp70) member 8b [K03283]
* 127422475: heat shock cognate 71 kDa protein-like [K03283]
* 127429850: heat shock cognate 71 kDa protein-like [K03283]
* 127429870: heat shock cognate 71 kDa protein [K03283]
* hspa8 (127432434): heat shock cognate 71 kDa protein [K03283]
* 127433351: heat shock cognate 71 kDa protein-like [K03283]
* 127449761: heat shock 70 kDa protein-like [K03283]
* 127451234: heat shock 70 kDa protein [K03283]
* 127451235: heat shock 70 kDa protein-like [K03283]
* 127451236: heat shock 70 kDa protein-like [K03283]
* 127451686: heat shock 70 kDa protein-like [K03283]
* 127451902: heat shock 70 kDa protein-like [K03283]
* 127451903: heat shock 70 kDa protein-like [K03283]
* 127452717: C-C chemokine receptor type 5-like [K04180]
* 127453619: C-C chemokine receptor type 5-like [K04180]
* 127445855: C-X-C chemokine receptor type 4-like [K04189]
* 127447196: C-X-C chemokine receptor type 4-like [K04189]
* 127447881: C-X-C chemokine receptor type 4-like [K04189]
* 127449676: C-X-C chemokine receptor type 4-like [K04189]
* 127434636: epidermal growth factor receptor-like isoform X1 [K04361; EC 2.7.10.1]
* 127441072: epidermal growth factor receptor-like [K04361; EC 2.7.10.1]
* 127442004: epidermal growth factor receptor-like [K04361; EC 2.7.10.1]
* pdgfra (127410197): platelet-derived growth factor receptor alpha isoform X1 [K04363; EC 2.7.10.1]
* 127416231: platelet-derived growth factor receptor alpha-like [K04363; EC 2.7.10.1]
* 127447217: TGF-beta receptor type-2-like isoform X1 [K04388; EC 2.7.11.30]
* tgfbr2l (127448498): TGF-beta receptor type-2 [K04388; EC 2.7.11.30]
* 127453460: TGF-beta receptor type-2-like isoform X1 [K04388; EC 2.7.11.30]
* 127454485: TGF-beta receptor type-2-like [K04388; EC 2.7.11.30]
* 127420413: cell division control protein 42 homolog isoform X1 [K04393]
* 127426107: cell division control protein 42 homolog isoform X1 [K04393]
* 127427919: cell division control protein 42 homolog isoform X1 [K04393]
* 127452840: cell division control protein 42 homolog [K04393]
* cdc42l (127454104): cell division cycle 42, like [K04393]
* 127413679: beta-arrestin [K04439]
* arrb1 (127422000): beta-arrestin [K04439]
* 127430332: beta-arrestin [K04439]
* arrb2a (127433031): beta-arrestin [K04439]
* 127433805: beta-arrestin [K04439]
* 127447078: beta-arrestin [K04439]
* 127433145: mothers against decapentaplegic homolog 3-like isoform X1 [K04500]
* rhoab (127414506): rho-related GTP-binding protein RhoA-B [K04513]
* rhoaa (127414736): rho-related GTP-binding protein RhoA-A [K04513]
* 127415306: rho-related GTP-binding protein RhoA-D-like isoform X1 [K04513]
* rhoac (127418951): rho-related GTP-binding protein RhoA-C [K04513]
* 127420050: rho-related GTP-binding protein RhoA-C [K04513]
* 127424267: rho-related GTP-binding protein RhoA-D-like [K04513]
* 127424363: rho-related GTP-binding protein RhoA-B [K04513]
* 127424476: rho-related GTP-binding protein RhoA-A [K04513]
* 127438341: transforming protein RhoA-like isoform X1 [K04513]
* 127439001: rho-related GTP-binding protein RhoA-B-like isoform X1 [K04513]
* 127446069: rho-related GTP-binding protein RhoA-D-like [K04513]
* 127449363: rho-related GTP-binding protein RhoA-D [K04513]
* 127443668: clathrin light chain A-like isoform X1 [K04644]
* clta (127444824): clathrin light chain A isoform X1 [K04644]
* cltcl1 (127414544): clathrin heavy chain 1 isoform X1 [K04646]
* 127422637: clathrin heavy chain 1-like isoform X1 [K04646]
* 127423838: clathrin heavy chain 1-like isoform X1 [K04646]
* cltcb (127429878): clathrin, heavy chain b (Hc) isoform X1 [K04646]
* 127432503: clathrin heavy chain 1-like [K04646]
* 127433786: clathrin heavy chain 1-like isoform X1 [K04646]
* tgfbr1b (127431773): TGF-beta receptor type-1b [K04674; EC 2.7.11.30]
* 127434733: TGF-beta receptor type-1-like [K04674; EC 2.7.11.30]
* 127440297: TGF-beta receptor type-1-like isoform X1 [K04674; EC 2.7.11.30]
* tgfbr1a (127442842): TGF-beta receptor type-1a isoform X1 [K04674; EC 2.7.11.30]
* 127450018: E3 ubiquitin-protein ligase SMURF2 isoform X1 [K04678; EC 2.3.2.26]
* 127450180: E3 ubiquitin-protein ligase SMURF1 isoform X1 [K04678; EC 2.3.2.26]
* 127451259: E3 ubiquitin-protein ligase SMURF1-like isoform X1 [K04678; EC 2.3.2.26]
* smurf2 (127452325): E3 ubiquitin-protein ligase SMURF2 isoform X1 [K04678; EC 2.3.2.26]
* 127432306: zinc finger FYVE domain-containing protein 16-like isoform X1 [K04679]
* 127421729: E3 ubiquitin-protein ligase CBL-like isoform X1 [K04707; EC 2.3.2.27]
* 127429782: E3 ubiquitin-protein ligase CBL-like isoform X1 [K04707; EC 2.3.2.27]
* 127447626: C-X-C chemokine receptor type 1-like isoform X1 [K05050]
* 127447628: C-X-C chemokine receptor type 1-like [K05050]
* 127447629: C-X-C chemokine receptor type 1-like [K05050]
* cxcr2 (127448417): C-X-C chemokine receptor type 1 isoform X1 [K05050]
* 127448418: C-X-C chemokine receptor type 1-like [K05050]
* 127450026: interleukin-2 receptor subunit beta-like [K05069]
* il2rb (127452328): interleukin-2 receptor subunit beta isoform X1 [K05069]
* il2rgb (127413094): interleukin 2 receptor, gamma b [K05070]
* 127432535: cytokine receptor common subunit gamma-like [K05070]
* 127433946: cytokine receptor common subunit gamma-like [K05070]
* 127413273: insulin-like growth factor 1 receptor [K05087; EC 2.7.10.1]
* igf1ra (127416888): insulin-like growth factor 1a receptor isoform X1 [K05087; EC 2.7.10.1]
* 127444755: insulin-like growth factor 1 receptor [K05087; EC 2.7.10.1]
* 127455660: insulin-like growth factor 1 receptor [K05087; EC 2.7.10.1]
* fgfr2 (127411929): fibroblast growth factor receptor 2 isoform X1 [K05093; EC 2.7.10.1]
* 127413525: fibroblast growth factor receptor 2-like isoform X1 [K05093; EC 2.7.10.1]
* 127411879: fibroblast growth factor receptor 3 isoform X1 [K05094; EC 2.7.10.1]
* 127414110: fibroblast growth factor receptor 3-like isoform X1 [K05094; EC 2.7.10.1]
* 127429029: fibroblast growth factor receptor 4-like [K05095; EC 2.7.10.1]
* 127431019: fibroblast growth factor receptor 4 isoform X1 [K05095; EC 2.7.10.1]
* 127418754: E3 ubiquitin-protein ligase Itchy-like [K05632; EC 2.3.2.26]
* 127419640: E3 ubiquitin-protein ligase Itchy-like isoform X1 [K05632; EC 2.3.2.26]
* itcha (127446004): itchy E3 ubiquitin protein ligase a [K05632; EC 2.3.2.26]
* 127449552: E3 ubiquitin-protein ligase Itchy isoform X1 [K05632; EC 2.3.2.26]
* 127431911: NEDD4-like E3 ubiquitin-protein ligase WWP1 [K05633; EC 2.3.2.26]
* 127434124: NEDD4-like E3 ubiquitin-protein ligase WWP1 [K05633; EC 2.3.2.26]
* src (127418784): proto-oncogene tyrosine-protein kinase Src isoform X1 [K05704; EC 2.7.10.2]
* 127419990: proto-oncogene tyrosine-protein kinase Src-like isoform X1 [K05704; EC 2.7.10.2]
* 127436528: actin-related protein 2/3 complex subunit 5-like protein [K05754]
* 127440558: actin-related protein 2/3 complex subunit 5-A-like isoform X1 [K05754]
* 127447632: actin-related protein 2/3 complex subunit 2-B-like [K05758]
* 127441280: protein kinase C iota type [K06069; EC 2.7.11.13]
* 127442457: protein kinase C iota type-like [K06069; EC 2.7.11.13]
* 127417349: partitioning defective 6 homolog alpha-like [K06093]
* 127418500: partitioning defective 6 homolog beta-like [K06093]
* pard6b (127420579): partitioning defective 6 homolog beta isoform X1 [K06093]
* 127455965: partitioning defective 6 homolog alpha-like [K06093]
* 127431613: transferrin receptor protein 1-like [K06503]
* 127434491: transferrin receptor protein 1-like [K06503]
* 127434492: transferrin receptor protein 1-like [K06503]
* 127441478: transferrin receptor protein 1-like [K06503]
* 127442010: transferrin receptor protein 1-like [K06503]
* 127410022: cation-independent mannose-6-phosphate receptor-like [K06564]
* 127415590: cation-independent mannose-6-phosphate receptor-like [K06564]
* 127435413: E3 ubiquitin-protein ligase Mdm2-like isoform X1 [K06643; EC 2.3.2.27]
* 127436816: E3 ubiquitin-protein ligase Mdm2-like isoform X1 [K06643; EC 2.3.2.27]
* 127421097: H-2 class I histocompatibility antigen, Q9 alpha chain-like [K06751]
* 127439381: major histocompatibility complex class I-related gene protein-like [K06751]
* rab35b (127414524): ras-related protein Rab-35b [K07876]
* 127423677: ras-related protein Rab-35-like [K07876]
* 127423764: ras-related protein Rab-35-like [K07876]
* 127433460: ras-related protein Rab-35-like [K07876]
* si:dkey-16l2.16 (127450473): ras-related protein Rab-35 isoform X1 [K07876]
* 127451815: ras-related protein Rab-35-like [K07876]
* 127411828: ras-related protein Rab-4A [K07879]
* rab5aa (127421416): RAB5A, member RAS oncogene family, a [K07887]
* 127424906: ras-related protein Rab-5A-like [K07887]
* 127453220: ras-related protein Rab-5A-like [K07887]
* 127454174: ras-related protein Rab-5A-like [K07887]
* 127447146: ras-related protein Rab-5B-like [K07888]
* 127448130: ras-related protein Rab-5B-like [K07888]
* 127450506: ras-related protein Rab-5C [K07889]
* 127451136: ras-related protein Rab-5C-like [K07889]
* 127449362: ras-related protein Rab-22A [K07891]
* 127414841: ras-related protein rab7-like [K07897; EC 3.6.5.2]
* 127423981: ras-related protein Rab-7a-like [K07897; EC 3.6.5.2]
* si:dkey-13a21.4 (127425839): ras-related protein Rab-7a isoform X1 [K07897; EC 3.6.5.2]
* 127426289: ras-related protein rab7 [K07897; EC 3.6.5.2]
* 127428073: ras-related protein rab7-like [K07897; EC 3.6.5.2]
* 127432850: ras-related protein rab7-like [K07897; EC 3.6.5.2]
* 127433761: ras-related protein rab7-like [K07897; EC 3.6.5.2]
* 127441455: ras-related protein Rab-8A-like [K07901]
* 127442530: ras-related protein Rab-8A [K07901]
* 127409741: ras-related protein Rab-10-like [K07903]
* 127415698: ras-related protein Rab-10 [K07903]
* 127417248: ras-related protein Rab-11A [K07904]
* 127453221: ras-related protein Rab-11A-like [K07904]
* rab11al (127454662): RAB11a, member RAS oncogene family, like [K07904]
* 127456007: ras-related protein Rab-11A [K07904]
* 127438424: ras-related protein Rab-11B-like [K07905]
* 127438993: ras-related protein Rab-11B-like [K07905]
* 127440430: ras-related protein Rab-11B-like [K07905]
* rab11bb (127442613): RAB11B, member RAS oncogene family, b [K07905]
* 127431595: ADP-ribosylation factor 1 [K07937]
* arf2b (127434448): ADP-ribosylation factor 2b [K07937]
* 127440967: ADP-ribosylation factor 1-like [K07937]
* arf1 (127441975): ADP-ribosylation factor 1 [K07937]
* 127450307: ADP-ribosylation factor 1-like [K07937]
* 127451843: ADP-ribosylation factor 1-like [K07937]
* 127419429: ADP-ribosylation factor 3 [K07938]
* arf3b (127446706): ADP-ribosylation factor 3b [K07938]
* 127449099: ADP-ribosylation factor 3 [K07938]
* 127416872: ADP-ribosylation factor 4 [K07939]
* 127416873: ADP-ribosylation factor 4-like [K07939]
* 127426046: ADP-ribosylation factor 5-like isoform X1 [K07939]
* arf4b (127426047): ADP-ribosylation factor 4b [K07939]
* arf4a (127426048): ADP-ribosylation factor 4 [K07939]
* 127427922: ADP-ribosylation factor 4-like isoform X1 [K07939]
* 127427923: ADP-ribosylation factor 4-like [K07939]
* 127456285: ADP-ribosylation factor 4-like [K07939]
* 127456286: ADP-ribosylation factor 4-like [K07939]
* 127409747: ADP-ribosylation factor 6 [K07941]
* 127411242: ADP-ribosylation factor 6 [K07941]
* 127416350: ADP-ribosylation factor 6-like [K07941]
* arf6b (127455217): ADP-ribosylation factor 6b [K07941]
* 127414641: G protein-coupled receptor kinase 5-like isoform X1 [K08291; EC 2.7.11.16]
* 127424483: G protein-coupled receptor kinase 5-like isoform X1 [K08291; EC 2.7.11.16]
* 127429009: G protein-coupled receptor kinase 6-like isoform X1 [K08291; EC 2.7.11.16]
* 127431022: G protein-coupled receptor kinase 6 isoform X1 [K08291; EC 2.7.11.16]
* 127433076: G protein-coupled receptor kinase 5-like isoform X1 [K08291; EC 2.7.11.16]
* grk5 (127433961): G protein-coupled receptor kinase 5 isoform X1 [K08291; EC 2.7.11.16]
* 127443985: G protein-coupled receptor kinase 4-like isoform X1 [K08291; EC 2.7.11.16]
* grk4 (127445233): G protein-coupled receptor kinase 4 isoform X1 [K08291; EC 2.7.11.16]
* dnajc6 (127446331): putative tyrosine-protein phosphatase auxilin isoform X1 [K09526]
* 127449396: putative tyrosine-protein phosphatase auxilin isoform X1 [K09526]
* capza1b (127415304): F-actin-capping protein subunit alpha-1b [K10364]
* 127424261: F-actin-capping protein subunit alpha-1-like [K10364]
* 127445979: F-actin-capping protein subunit alpha-1-like [K10364]
* 127449358: F-actin-capping protein subunit alpha-1 [K10364]
* 127437944: F-actin-capping protein subunit beta isoforms 1 and 2 isoform X1 [K10365]
* capzb (127439160): F-actin-capping protein subunit beta isoform X1 [K10365]
* 127423241: kinesin-1 heavy chain isoform X1 [K10396; EC 5.6.1.3]
* 127427313: kinesin-1 heavy chain isoform X1 [K10396; EC 5.6.1.3]
* 127441062: kinesin-1 heavy chain-like isoform X1 [K10396; EC 5.6.1.3]
* 127442777: kinesin-1 heavy chain-like isoform X1 [K10396; EC 5.6.1.3]
* 127446582: kinesin heavy chain-like isoform X1 [K10396; EC 5.6.1.3]
* kif5c (127446909): kinesin heavy chain isoform X1 [K10396; EC 5.6.1.3]
* 127447259: kinesin heavy chain-like [K10396; EC 5.6.1.3]
* 127448340: kinesin heavy chain-like [K10396; EC 5.6.1.3]
* 127448447: LOW QUALITY PROTEIN: kinesin heavy chain-like [K10396; EC 5.6.1.3]
* kif5ab (127449547): kinesin heavy chain [K10396; EC 5.6.1.3]
* 127416584: E3 ubiquitin-protein ligase NEDD4-like isoform X1 [K10591; EC 2.3.2.26]
* 127455983: E3 ubiquitin-protein ligase NEDD4-like isoform X1 [K10591; EC 2.3.2.26]
* sh3gl3b (127435979): endophilin-A3b [K11247]
* 127443164: endophilin-A2-like [K11247]
* sh3gl2a (127445188): SH3 domain containing GRB2 like 2a, endophilin A1 isoform X1 [K11247]
* 127450452: AP-2 complex subunit alpha-2-like isoform X1 [K11824]
* ap2a1 (127451435): AP-2 complex subunit alpha-2 isoform X1 [K11824]
* 127434931: AP-1 complex subunit beta-1 [K11825]
* 127455778: AP-2 complex subunit mu-B [K11826]
* 127421916: AP-2 complex subunit sigma [K11827]
* 127417431: ubiquitin carboxyl-terminal hydrolase 8-like [K11839; EC 3.4.19.12]
* 127455930: ubiquitin carboxyl-terminal hydrolase 8-like [K11839; EC 3.4.19.12]
* stambpb (127415470): STAM binding protein b [K11866; EC 3.4.19.12]
* 127432985: STAM-binding protein-like A isoform X1 [K11866; EC 3.4.19.12]
* stambpa (127433417): STAM-binding protein-like A isoform X1 [K11866; EC 3.4.19.12]
* 127418682: E3 ubiquitin-protein ligase NRDP1 [K11981; EC 2.3.2.27]
* 127420454: E3 ubiquitin-protein ligase NRDP1-like [K11981; EC 2.3.2.27]
* 127435788: tumor susceptibility gene 101 protein-like [K12183]
* tsg101a (127437080): tumor susceptibility 101a [K12183]
* 127452225: tumor susceptibility gene 101 protein-like [K12183]
* 127420639: vacuolar protein sorting-associated protein 28 homolog [K12184]
* 127425388: vacuolar protein sorting-associated protein 28 homolog isoform X1 [K12184]
* vps37d (127423878): vacuolar protein sorting-associated protein 37D [K12185]
* vps37ba (127429143): VPS37B subunit of ESCRT-I a [K12185]
* 127432413: vacuolar protein sorting-associated protein 37B-like [K12185]
* 127432617: vacuolar protein sorting-associated protein 37B-like [K12185]
* 127433567: vacuolar protein sorting-associated protein 37B-like isoform X1 [K12185]
* 127439899: vacuolar protein sorting-associated protein 37D-like [K12185]
* 127443378: vacuolar protein sorting-associated protein 37C-like isoform X1 [K12185]
* 127444130: vacuolar protein sorting-associated protein 37A-like [K12185]
* 127444532: vacuolar protein sorting-associated protein 37A-like [K12185]
* vps37c (127444593): vacuolar protein sorting-associated protein 37C [K12185]
* 127424598: multivesicular body subunit 12B-like [K12186]
* snf8 (127423319): vacuolar-sorting protein SNF8 [K12188]
* 127422813: vacuolar protein-sorting-associated protein 25-like [K12189]
* vps25 (127427426): vacuolar protein-sorting-associated protein 25 [K12189]
* vps36 (127433267): vacuolar protein-sorting-associated protein 36 [K12190]
* 127423126: charged multivesicular body protein 2a-like [K12191]
* 127427008: charged multivesicular body protein 2a [K12191]
* 127444322: charged multivesicular body protein 2b-like [K12192]
* 127444853: charged multivesicular body protein 2b [K12192]
* chmp2ba (127447067): charged multivesicular body protein 2Ba [K12192]
* 127448568: charged multivesicular body protein 2b [K12192]
* 127411357: charged multivesicular body protein 3 isoform X1 [K12193]
* 127454884: charged multivesicular body protein 3-like [K12193]
* 127414657: charged multivesicular body protein 4c [K12194]
* chmp4bb (127424563): charged multivesicular body protein 4c [K12194]
* 127445967: charged multivesicular body protein 4b [K12194]
* 127448915: charged multivesicular body protein 4b-like [K12194]
* 127423404: charged multivesicular body protein 6-like [K12195]
* 127426955: charged multivesicular body protein 6 [K12195]
* 127450609: LOW QUALITY PROTEIN: charged multivesicular body protein 6-like [K12195]
* 127451732: charged multivesicular body protein 6-like [K12195]
* 127435775: vacuolar protein sorting-associated protein 4A-like [K12196]
* vps4a (127437242): vacuolar protein sorting-associated protein 4A [K12196]
* 127438487: vacuolar protein sorting-associated protein 4B-like [K12196]
* 127438982: vacuolar protein sorting-associated protein 4B-like [K12196]
* 127441656: vacuolar protein sorting-associated protein 4B isoform X1 [K12196]
* vps4b (127442270): vacuolar protein sorting-associated protein 4B isoform X1 [K12196]
* chmp1b (127429273): charged multivesicular body protein 1b [K12197]
* 127434755: charged multivesicular body protein 1b [K12197]
* chmp1a (127435779): charged multivesicular body protein 1a [K12197]
* 127454262: charged multivesicular body protein 5-like [K12198]
* 127421307: programmed cell death 6-interacting protein-like isoform X1 [K12200]
* 127425402: programmed cell death 6-interacting protein-like isoform X1 [K12200]
* ehd2b (127417254): EH domain-containing protein 2b [K12469]
* 127434149: SH3 domain-containing kinase-binding protein 1-like [K12470]
* 127449787: epsin-3-like isoform X1 [K12471]
* 127424536: disabled homolog 2-like isoform X1 [K12475]
* 127439625: disabled homolog 2-like [K12475]
* 127411040: EH domain-containing protein 4-like [K12477]
* 127455468: EH domain-containing protein 4-like [K12477]
* ehd1a (127412610): EH domain-containing protein 1a [K12483]
* 127417736: EH domain-containing protein 1-like [K12483]
* 127432516: EH domain-containing protein 1-like [K12483]
* ehd1b (127433731): EH domain-containing protein 1b [K12483]
* rab11fip5a (127412458): uncharacterized protein LOC127412458 isoform X1 [K12484]
* 127415454: uncharacterized protein LOC127415454 isoform X1 [K12484]
* 127432477: rab11 family-interacting protein 1-like [K12484]
* 127413507: stromal membrane-associated protein 1-like isoform X1 [K12486]
* 127425326: stromal membrane-associated protein 2-like [K12486]
* git2a (127418594): ARF GTPase-activating protein GIT2a isoform X1 [K12487]
* 127432221: ARF GTPase-activating protein GIT2-like isoform X1 [K12487]
* git2b (127433408): ARF GTPase-activating protein GIT2b isoform X1 [K12487]
* 127434690: ARF GTPase-activating protein GIT2-like isoform X1 [K12487]
* 127411420: arf-GAP with SH3 domain, ANK repeat and PH domain-containing protein 3-like isoform X1 [K12488]
* 127441420: arf-GAP with SH3 domain, ANK repeat and PH domain-containing protein 1-like isoform X1 [K12488]
* asap2a (127455511): arf-GAP with SH3 domain, ANK repeat and PH domain-containing protein 2a isoform X1 [K12488]
* 127415413: arf-GAP with coiled-coil, ANK repeat and PH domain-containing protein 1-like isoform X1 [K12489]
* 127419255: arf-GAP with coiled-coil, ANK repeat and PH domain-containing protein 3-like isoform X1 [K12489]
* 127420498: arf-GAP with coiled-coil, ANK repeat and PH domain-containing protein 3-like isoform X1 [K12489]
* zgc:162872 (127422590): BAR_ACAPs and ArfGap_ACAP domain-containing protein isoform X1 [K12489]
* 127426313: arf-GAP with coiled-coil, ANK repeat and PH domain-containing protein 3-like [K12489]
* acap3b (127428250): arf-GAP with coiled-coil, ANK repeat and PH domain-containing protein 3b [K12489]
* 127438242: arf-GAP with coiled-coil, ANK repeat and PH domain-containing protein 2-like isoform X1 [K12489]
* 127438686: arf-GAP with coiled-coil, ANK repeat and PH domain-containing protein 2-like isoform X1 [K12489]
* 127441954: arf-GAP with coiled-coil, ANK repeat and PH domain-containing protein 2-like [K12489]
* 127448639: arf-GAP with coiled-coil, ANK repeat and PH domain-containing protein 1-like isoform X1 [K12489]
* agap3 (127434114): arf-GAP with GTPase, ANK repeat and PH domain-containing protein 3 isoform X1 [K12491]
* arfgap1 (127425960): ADP-ribosylation factor GTPase-activating protein 1 [K12492]
* 127413768: PH and SEC7 domain-containing protein 1-like isoform X1 [K12494]
* 127418031: PH and SEC7 domain-containing protein 2-like [K12494]
* 127433365: PH and SEC7 domain-containing protein 3-like isoform X1 [K12494]
* 127442188: amphiphysin-like isoform X1 [K12562]
* 127446689: myc box-dependent-interacting protein 1-like isoform X1 [K12562]
* 127428446: E3 ubiquitin-protein ligase NEDD4-like isoform X1 [K13305; EC 2.3.2.26]
* 127430763: E3 ubiquitin-protein ligase NEDD4-like isoform X1 [K13305; EC 2.3.2.26]
* folr (127421840): folate receptor [K13649]
* 127449878: riboflavin-binding protein-like isoform X1 [K13649]
* 127451575: riboflavin-binding protein-like [K13649]
* 127440220: phosphatidylinositol 4-phosphate 5-kinase-like protein 1 isoform X1 [K13712; EC 2.7.1.68]
* 127415461: charged multivesicular body protein 7-like isoform X1 [K15053]
* 127412022: actin-related protein 2-A-like [K17260]
* 127413939: actin-related protein 2-B-like [K17260]
* 127443787: actin-related protein 2-A [K17260]
* 127445029: actin-related protein 2-A isoform X1 [K17260]
* zgc:101810 (127453068): actin-related protein 2-A isoform X1 [K17260]
* 127414565: sorting nexin-2-like isoform X1 [K17917]
* 127423861: sorting nexin-2-like [K17917]
* 127435608: sorting nexin-1-like [K17917]
* snx1a (127437391): sorting nexin-1a [K17917]
* 127444599: sorting nexin-1-like [K17917]
* 127455720: sorting nexin-1-like isoform X1 [K17917]
* snx3 (127410447): sorting nexin-3 [K17918]
* 127415954: sorting nexin-3-like [K17918]
* 127428439: sorting nexin-12 isoform X1 [K17918]
* 127430730: sorting nexin-12-like isoform X1 [K17918]
* snx4 (127446938): sorting nexin-4 [K17919]
* 127448508: sorting nexin-4-like isoform X1 [K17919]
* snx6 (127411517): sorting nexin-6 [K17920]
* 127412388: sorting nexin-5-like isoform X1 [K17920]
* 127414169: sorting nexin-5-like isoform X1 [K17920]
* si:dkey-28n18.9 (127446124): sorting nexin-5 isoform X1 [K17920]
* 127455496: sorting nexin-6-like [K17920]
* arap1a (127427120): arf-GAP with Rho-GAP domain, ANK repeat and PH domain-containing protein 1 isoform X1 [K18439]
* 127449024: cytohesin-4-like isoform X1 [K18441]
* 127452165: cytohesin-1-like isoform X1 [K18441]
* 127452636: cytohesin-2 [K18441]
* 127432054: brefeldin A-inhibited guanine nucleotide-exchange protein 1-like isoform X1 [K18442]
* wash1 (127417328): WASH complex subunit 1 [K18461]
* washc2c (127413831): WASH complex subunit 2 isoform X1 [K18462]
* washc5 (127454185): WASH complex subunit 5 [K18464]
* 127437395: WASH complex subunit 4 [K18465]
* 127431868: actin-related protein 3B-like [K18584]
* actr3b (127434251): actin-related protein 3B isoform X1 [K18584]
* 127446998: actin-related protein 3 [K18584]
* actr3 (127448103): actin-related protein 3 [K18584]
* 127414530: protein kinase C zeta type-like isoform X1 [K18952; EC 2.7.11.13]
* 127424282: protein kinase C zeta type-like isoform X1 [K18952; EC 2.7.11.13]
* 127422092: spartin-like isoform X1 [K19366]
* 127432392: spartin-like isoform X1 [K19366]
* 127425048: WAS/WASL-interacting protein family member 2-like isoform X1 [K19475]
* 127432511: E3 ubiquitin-protein ligase CBL-B-like isoform X1 [K22517; EC 2.3.2.27]
* 127433787: E3 ubiquitin-protein ligase CBL-B-like [K22517; EC 2.3.2.27]
* 127452870: E3 ubiquitin-protein ligase CBL-like isoform X1 [K22518; EC 2.3.2.27]
* cblc (127453562): E3 ubiquitin-protein ligase CBL-C isoform X1 [K22518; EC 2.3.2.27]
* dnm2b (127443763): dynamin-2 isoform X1 [K23484; EC 3.6.5.5]
* 127450640: dynamin-2 isoform X1 [K23484; EC 3.6.5.5]
* 127451631: dynamin-2-like isoform X1 [K23484; EC 3.6.5.5]
* 127417240: mothers against decapentaplegic homolog 3-like isoform X1 [K23605]
* 127449385: mothers against decapentaplegic homolog 3 isoform X1 [K23605]
* 127453845: mothers against decapentaplegic homolog 3-like isoform X1 [K23605]
* 127456001: mothers against decapentaplegic homolog 3-like [K23605]
* 127434828: actin nucleation-promoting factor WASL-like isoform X1 [K23612]
* 127431787: charged multivesicular body protein 4c-like [K24782]
* 127434747: charged multivesicular body protein 4c-like [K24782]
